Organism: Caryophanon latum. Proteins placed by automatic annotation (unreviewed entries).

Sub-pathway: AMP from IMP
Step 1 of 2: adenylosuccinate synthase (EC 6.3.4.4). Genes: purA (A6K76_03245, A0A1C0YB68)
  IMP + L-aspartate + GTP = N(6)-(1,2-dicarboxyethyl)-AMP + GDP + phosphate + 2 H(+) [RHEA:15753]
Step 2 of 2: adenylosuccinate lyase (EC 4.3.2.2). Genes: A6K76_13520 (A0A1C0YNS5)
  (2S)-2-[5-amino-1-(5-phospho-beta-D-ribosyl)imidazole-4-carboxamido]succinate = 5-amino-1-(5-phospho-beta-D-ribosyl)imidazole-4-carboxamide + fumarate [RHEA:23920]
  N(6)-(1,2-dicarboxyethyl)-AMP = fumarate + AMP [RHEA:16853]

Pathway: AMP biosynthesis via de novo pathway (purine metabolism) in Caryophanon latum.
